Organism: Humulus lupulus
Source: HopCyc enzyme list, placed on PMN pathways by enzyme name (computationally predicted pathway/genome database)

Reaction steps:
1. S-adenosyl-L-methionine + 5-amino-1-(5-phospho-β-D-ribosyl)imidazole => 4-amino-2-methyl-5-(phosphooxymethyl)pyrimidine + 5'-deoxyadenosine + L-methionine + formate + carbon monoxide + 3 H+ (EC 4.1.99.17)
   enzyme: phosphomethylpyrimidine synthase, encoded by 001842F.G23
2. 4-amino-2-methyl-5-(phosphooxymethyl)pyrimidine + ATP => 4-amino-2-methyl-5-(diphosphooxymethyl)pyrimidine + ADP (EC 2.7.4.7)
   enzyme: phosphomethylpyrimidine kinase, encoded by 000785F.G9, 007100F.G6
3. glycine + a [protein]-L-cysteine + NAD+ => 2-carboxylate-4-methyl-5-beta-(ethyl adenosine 5-diphosphate) thiazole + nicotinamide + a [protein]-2-aminoprop-2-enoate + 3 H2O + 2 H+ (EC 2.4.2.60)
4. 2-carboxylate-4-methyl-5-beta-(ethyl adenosine 5-diphosphate) thiazole + H2O => AMP + 4-methyl-5-(2-phosphooxyethyl)thiazole + CO2 + H+
5. 4-methyl-5-(2-phosphooxyethyl)thiazole + 4-amino-2-methyl-5-(diphosphooxymethyl)pyrimidine + H+ => thiamine phosphate + diphosphate (EC 2.5.1.3)
   enzyme: thiamine phosphate synthase, encoded by 002831F.G19, 000785F.G9, 007100F.G6
6. thiamine phosphate + H2O => thiamine + phosphate (EC 3.1.3.100)
   no enzyme is linked to this step in the database
7. thiamine + ATP => H+ + thiamine diphosphate + AMP (EC 2.7.6.2)
   enzyme: thiamine pyrophosphokinase, encoded by 001948F.G21, 005881F.G7, 003574F.G12

Genes (7): 001842F.G23, 000785F.G9, 007100F.G6, 002831F.G19, 001948F.G21, 005881F.G7, 003574F.G12

This is the pathway superpathway of thiamine diphosphate biosynthesis III (eukaryotes)

Identifier: THISYNARA-PWY
Synonyms: vitamin B1 biosynthesis IV (eukaryotes); thiamine diphosphate biosynthesis (plants)
Pathway class: Thiamine Biosynthesis
Sub-pathways: thiamine diphosphate biosynthesis IV (eukaryotes); 4-amino-2-methyl-5-diphosphomethylpyrimidine biosynthesis
Evidence in the reference record: computational

Summary (from the reference record of this pathway):
General Background Thiamine diphosphate, also known as vitamin B1, is known to play a fundamental role in energy metabolism. It is an essential cofactor for a variety of enzymes such as transketolase, pyruvate dehydrogenase, pyruvate decarboxylase, and α-ketoglutarate dehydrogenase [PMID 15326535]. Its discovery followed from the original early research on the anti-beriberi factor found in rice bran. Beriberi, a neurological disease, was particularly prevalent in Asia, where the refining of rice resulted in the removal of the thiamine-containing husk. Thiamine is synthesized de novo by microorganisms, plants and some lower eukaryotes (e.g. Plasmodium), but not by higher eukaryotes, which must obtain it through their diet. About This Pathway The thiamine biosynthesis pathway illustrated here has been most extensively studied in the yeast Saccharomyces cerevisiae and the plant Arabidopsis thaliana col. Thiamine phosphate is formed by the coupling of two moieties, the pyrimidine 4-amino-2-methyl-5-(diphosphomethyl)pyrimidine and the thiazole 4-methyl-5-(2-phosphooxyethyl)thiazole, which are produced by two different pathways. In eukaryotes thiamine phosphate is first dephosphorylated intothiamine, which is diphosphorylated to thiamine diphosphate, the activive form of thiamine. The occurrence of thiamine triphosphate in plants has also been demonstrated; however the physiological function of that compound remains to be shown [PMID 12943234]. While many of the enzymes involved in eukaryotic thiamine biosynthesis have been identified, most of the enzymes have not been extensively characterized at a biochemical level. Moreover, several steps in the pathway require further clarification. For example, the source of the sulfur in thiazole has not been identified, and the gene encoding the putative TMP phosphatase has not been discovered. The subcellular compartmentalization of thiamine biosynthesis is also a subject of on-going investigation. The Arabidopsis proteins TH1, ThiC, and TH1 all localize to the chloroplasts [PMID 18048325, 18332905, 17174261, 11575719], but THI1 can also localize to the mitochondria [PMID 11575719]. The downstream TPK1 and TPK2 enzymes are both cytosolic in Arabidopsis [PMID 17611796], suggesting that intermediates in the vitamin B1 biosynthesis pathway may need to be transported out of organelles for thiamine diphosphate synthesis to be completed. In addition, because TPP is used as a cofactor for enzymes present in different organelles, TPP transporters likely exist as well [PMID 17611796].
